EMBL GEMs Kitasatospora cheerisanensis KCTC 2395: Glutamate metabolism
Organism: Kitasatospora cheerisanensis KCTC 2395
6 reactions and 11 genes.
The model file names no subsystems; reactions are grouped by the subsystem or pathway that their identifiers have in BiGG, VMH, KEGG or MetaCyc, so a group may be only a fragment of its pathway.

1. Glutamine synthetase (GLNS), EC 6.3.1.2
   ATP + L-Glutamate + Ammonium => ADP + L-Glutamine + H+ + Phosphate  (cytosol)
   Genes: WP_035867130.1 or (WP_035858295.1 and WP_035861896.1 and WP_035862000.1 and WP_084223937.1)

2. Glutaminase (GLUN), EC 6.3.5.5
   L-Glutamine + H2O => L-Glutamate + Ammonium  (cytosol)
   Genes: WP_084223971.1

3. Glutamate Decarboxylase (GLUDC), EC 4.1.1.15
   L-Glutamate + H+ => 4-Aminobutanoate + CO2  (cytosol)
   Genes: WP_035862616.1

4. Glutamate dehydrogenase  NAD (GLUDxi), EC 1.4.1.4
   L-Glutamate + H2O + NAD+ => 2-Oxoglutarate + H+ + NADH + Ammonium  (cytosol)
   Genes: WP_035863168.1

5. Glutamate dehydrogenase (NADP) (GLUDy), EC 1.4.1.4
   L-Glutamate + H2O + NADP+ <=> 2-Oxoglutarate + H+ + NADPH + Ammonium  (cytosol)
   Genes: WP_035858261.1

6. Glutamate synthase (NADPH) (GLUSy), EC 1.4.1.13
   2-Oxoglutarate + L-Glutamine + H+ + NADPH => 2 L-Glutamate + NADP+  (cytosol)
   Genes: WP_035861479.1 and WP_035861481.1